Organism: Punica granatum
Source: MapMan bin assignment (PLAZA 5.0)

Genes assigned to this bin (1):
- PGR042G3212

MapMan bin: Cellular respiration > oxidative phosphorylation > NADH dehydrogenase complex > non-core modules > beta subcomplex > component NDUFB8
Identifier: 2.4.1.4.2.6
Parent bin: Cellular respiration > oxidative phosphorylation > NADH dehydrogenase complex > non-core modules > beta subcomplex
